A KEGG organism pathway
Organism: Vibrio scophthalmi (Prokaryotes > Bacteria > other Gammaproteobacteria > Vibrio)
The steps and any description are KEGG's general ones. This genome's genes are matched to them by orthology.

Reaction sequence 1:
1) Chorismate <=> Isochorismate (R01717, EC 5.4.4.2). Catalysed by menaquinone-specific isochorismate synthase: menF (VSVS12_01284).
2) Isochorismate => 2-Succinyl-5-enolpyruvyl-6-hydroxy-3-cyclohexene-1-carboxylate. Isochorismate + 2-Oxoglutarate <=> 2-Succinyl-5-enolpyruvyl-6-hydroxy-3-cyclohexene-1-carboxylate + CO2 (R08165, EC 2.2.1.9). Catalysed by 2-succinyl-5-enolpyruvyl-6-hydroxy-3-cyclohexene-1-carboxylate synthase: menD (VSVS12_01285).
3) 2-Succinyl-5-enolpyruvyl-6-hydroxy-3-cyclohexene-1-carboxylate => (1R,6R)-6-Hydroxy-2-succinylcyclohexa-2,4-diene-1-carboxylate. 2-Succinyl-5-enolpyruvyl-6-hydroxy-3-cyclohexene-1-carboxylate <=> (1R,6R)-6-Hydroxy-2-succinylcyclohexa-2,4-diene-1-carboxylate + Pyruvate (R08166, EC 4.2.99.20). Catalysed by 2-succinyl-6-hydroxy-2,4-cyclohexadiene-1-carboxylate synthase: menH (VSVS12_01286).
4) (1R,6R)-6-Hydroxy-2-succinylcyclohexa-2,4-diene-1-carboxylate => 2-Succinylbenzoate. 2-Succinylbenzoate + H2O <=> (1R,6R)-6-Hydroxy-2-succinylcyclohexa-2,4-diene-1-carboxylate (R04031, EC 4.2.1.113). Catalysed by o-succinylbenzoate synthase: menC (VSVS12_01288).
5) 2-Succinylbenzoate => 2-Succinylbenzoyl-CoA. ATP + 2-Succinylbenzoate + CoA <=> AMP + Diphosphate + 2-Succinylbenzoyl-CoA (R04030, EC 6.2.1.26). Catalysed by o-succinylbenzoate---CoA ligase: menE (VSVS12_01289).
6) 2-Succinylbenzoyl-CoA <=> 1,4-Dihydroxy-2-naphthoyl-CoA. 2-Succinylbenzoyl-CoA <=> 1,4-Dihydroxy-2-naphthoyl-CoA + H2O (R07263, EC 4.1.3.36). Catalysed by naphthoate synthase: menB (VSVS12_01287).
7) 1,4-Dihydroxy-2-naphthoyl-CoA => 1,4-Dihydroxy-2-naphthoate. 1,4-Dihydroxy-2-naphthoyl-CoA + H2O <=> 1,4-Dihydroxy-2-naphthoate + CoA (R07262, EC 3.1.2.28). Catalysed by 1,4-dihydroxy-2-naphthoyl-CoA hydrolase: menI (VSVS12_03912).
8) 1,4-Dihydroxy-2-naphthoate + all-trans-Polyprenyl diphosphate => Demethylmenaquinol. all-trans-Polyprenyl diphosphate + 1,4-Dihydroxy-2-naphthoate <=> Demethylmenaquinol + Diphosphate + CO2 (R10757, EC 2.5.1.74). Catalysed by 1,4-dihydroxy-2-naphthoate polyprenyltransferase: menA (VSVS12_02954).
9) Demethylmenaquinol => Menaquinol. Demethylmenaquinol + S-Adenosyl-L-methionine <=> Menaquinol + S-Adenosyl-L-homocysteine (R09736, EC 2.1.1.163). Catalysed by demethylmenaquinone methyltransferase / 2-methoxy-6-polyprenyl-1,4-benzoquinol methylase: ubiE (VSVS12_00129).

Reaction sequence 2:
1) Chorismate <=> 4-Hydroxybenzoate. 4-Hydroxybenzoate + Pyruvate <=> Chorismate (R01302, EC 4.1.3.40). Catalysed by chorismate lyase: ubiC (VSVS12_00008).
2) 4-Hydroxybenzoate + all-trans-Polyprenyl diphosphate => 4-Hydroxy-3-polyprenylbenzoate. all-trans-Polyprenyl diphosphate + 4-Hydroxybenzoate <=> 4-Hydroxy-3-polyprenylbenzoate + Diphosphate (R05000, EC 2.5.1.39). Catalysed by 4-hydroxybenzoate polyprenyltransferase: ubiA (VSVS12_00007).
3) 4-Hydroxy-3-polyprenylbenzoate => 2-Polyprenylphenol. 2-Polyprenylphenol + CO2 <=> 4-Hydroxy-3-polyprenylbenzoate (R04985, EC 4.1.1.98). Catalysed by 4-hydroxy-3-polyprenylbenzoate decarboxylase: ubiD (VSVS12_00062); flavin prenyltransferase: ubiX (VSVS12_02860).
4) 2-Polyprenylphenol => 2-Polyprenyl-6-hydroxyphenol. 2-Polyprenylphenol + NADPH + H+ + Oxygen <=> 2-Polyprenyl-6-hydroxyphenol + NADP+ + H2O (R08768, EC 1.14.13.240). Catalysed by 2-polyprenylphenol 6-hydroxylase: ubiI (VSVS12_02662).
5) 2-Polyprenyl-6-hydroxyphenol => 2-Polyprenyl-6-methoxyphenol. 2-Polyprenyl-6-hydroxyphenol + S-Adenosyl-L-methionine <=> 2-Polyprenyl-6-methoxyphenol + S-Adenosyl-L-homocysteine (R08769, EC 2.1.1.222). Catalysed by 2-polyprenyl-6-hydroxyphenyl methylase / 3-demethylubiquinone-9 3-methyltransferase: ubiG (VSVS12_01820).
6) 2-Polyprenyl-6-methoxyphenol => 2-Methoxy-6-all-trans-polyprenyl-1,4-benzoquinol. 2-Polyprenyl-6-methoxyphenol + Oxygen <=> 2-Methoxy-6-all-trans-polyprenyl-1,4-benzoquinol + H2O (R12658, EC 1.14.13.-). Catalysed by 2-octaprenyl-6-methoxyphenol hydroxylase: ubiH (VSVS12_02663).
7) 2-Methoxy-6-all-trans-polyprenyl-1,4-benzoquinol => 5-Methoxy-2-methyl-3-(all-trans-polyprenyl)benzene-1,4-diol. S-Adenosyl-L-methionine + 2-Methoxy-6-all-trans-polyprenyl-1,4-benzoquinol <=> S-Adenosyl-L-homocysteine + 5-Methoxy-2-methyl-3-(all-trans-polyprenyl)benzene-1,4-diol (R09737, EC 2.1.1.201). Catalysed by demethylmenaquinone methyltransferase / 2-methoxy-6-polyprenyl-1,4-benzoquinol methylase: ubiE.
8) 5-Methoxy-2-methyl-3-(all-trans-polyprenyl)benzene-1,4-diol => 3-Demethylubiquinol. 5-Methoxy-2-methyl-3-(all-trans-polyprenyl)benzene-1,4-diol + Reduced acceptor + Oxygen <=> 3-Demethylubiquinol + Acceptor + H2O (R12067, EC 1.14.99.60). Catalysed by 3-demethoxyubiquinol 3-hydroxylase: ubiF (VSVS12_00927).
9) 3-Demethylubiquinol => Ubiquinol. S-Adenosyl-L-methionine + 3-Demethylubiquinol <=> S-Adenosyl-L-homocysteine + Ubiquinol (R12657, EC 2.1.1.64). Catalysed by 2-polyprenyl-6-hydroxyphenyl methylase / 3-demethylubiquinone-9 3-methyltransferase: ubiG.

Reaction sequence 3:
1) Chorismate <=> 4-Hydroxybenzoate. Reaction R01302 (ubiC), as in step 1 of reaction sequence 2.
2) 4-Hydroxybenzoate + all-trans-Polyprenyl diphosphate => 4-Hydroxy-3-polyprenylbenzoate. Reaction R05000 (ubiA), as in step 2 of reaction sequence 2.
3) 4-Hydroxy-3-polyprenylbenzoate => 2-Polyprenylphenol. Reaction R04985 (ubiD, ubiX), as in step 3 of reaction sequence 2.
4) 2-Polyprenylphenol => 2-Polyprenyl-6-hydroxyphenol. 2-Polyprenylphenol + Prephenate + Acceptor <=> 2-Polyprenyl-6-hydroxyphenol + Phenylpyruvate + CO2 + Reduced acceptor (R13439, EC 1.97.1.15). Catalysed by 2-(all-trans-polyprenyl)phenol 6-hydroxylase (prephenate) UbiU: VSVS12_02608; 2-(all-trans-polyprenyl)phenol 6-hydroxylase (prephenate) UbiV: VSVS12_02609.
5) 2-Polyprenyl-6-hydroxyphenol => 2-Polyprenyl-6-methoxyphenol. Reaction R08769 (ubiG), as in step 5 of reaction sequence 2.
6) 2-Polyprenyl-6-methoxyphenol => 2-Methoxy-6-all-trans-polyprenyl-1,4-benzoquinol. 2-Polyprenyl-6-methoxyphenol + Prephenate + Acceptor <=> 2-Methoxy-6-all-trans-polyprenyl-1,4-benzoquinol + Phenylpyruvate + CO2 + Reduced acceptor (R13440, EC 1.97.1.15). Catalysed by 2-(all-trans-polyprenyl)phenol 6-hydroxylase (prephenate) UbiU: VSVS12_02608; 2-(all-trans-polyprenyl)phenol 6-hydroxylase (prephenate) UbiV: VSVS12_02609.
7) 2-Methoxy-6-all-trans-polyprenyl-1,4-benzoquinol => 5-Methoxy-2-methyl-3-(all-trans-polyprenyl)benzene-1,4-diol. Reaction R09737 (ubiE), as in step 7 of reaction sequence 2.
8) 5-Methoxy-2-methyl-3-(all-trans-polyprenyl)benzene-1,4-diol => 3-Demethylubiquinol. 5-Methoxy-2-methyl-3-(all-trans-polyprenyl)benzene-1,4-diol + Prephenate + Acceptor <=> 3-Demethylubiquinol + Phenylpyruvate + CO2 + Reduced acceptor (R13441, EC 1.97.1.15). Catalysed by 2-(all-trans-polyprenyl)phenol 6-hydroxylase (prephenate) UbiU: VSVS12_02608; 2-(all-trans-polyprenyl)phenol 6-hydroxylase (prephenate) UbiV: VSVS12_02609.
9) 3-Demethylubiquinol => Ubiquinol. Reaction R12657 (ubiG), as in step 9 of reaction sequence 2.

Further reactions:
Phylloquinone => Phylloquinol. Phylloquinone + NADH + H+ <=> Phylloquinol + NAD+ (R03816, EC 1.6.5.2). Catalysed by NAD(P)H dehydrogenase (quinone): nqo1 (VSVS12_01936); NAD(P)H dehydrogenase (quinone): wrbA (VSVS12_01019).
Links 2-Polyprenyl-3-methyl-6-methoxy-1,4-benzoquinone and 2-Polyprenyl-3-methyl-5-hydroxy-6-methoxy-1,4-benzoquinone. 2-Polyprenyl-3-methyl-6-methoxy-1,4-benzoquinone + Reduced acceptor + Oxygen <=> 2-Polyprenyl-3-methyl-5-hydroxy-6-methoxy-1,4-benzoquinone + Acceptor + H2O (R08775, EC 1.14.13.-). Catalysed by 3-demethoxyubiquinol 3-hydroxylase: ubiF.
Menaquinone => Menaquinol. Menaquinone + H+ + NADH <=> Menaquinol + NAD+ (R02964, EC 1.6.5.2). Catalysed by NAD(P)H dehydrogenase (quinone): nqo1; NAD(P)H dehydrogenase (quinone): wrbA.
3-(4-Hydroxyphenyl)pyruvate => Homogentisate. 3-(4-Hydroxyphenyl)pyruvate + Oxygen <=> Homogentisate + CO2 (R02521, EC 1.13.11.27). Catalysed by 4-hydroxyphenylpyruvate dioxygenase: hppD (VSVS12_01565).
2-Polyprenyl-6-methoxyphenol + Oxygen <=> 2-Polyprenyl-6-methoxy-1,4-benzoquinone + H2O (R08773, EC 1.14.13.-). Catalysed by 2-octaprenyl-6-methoxyphenol hydroxylase: ubiH.
2-Polyprenyl-6-methoxy-1,4-benzoquinone + S-Adenosyl-L-methionine <=> 2-Polyprenyl-3-methyl-6-methoxy-1,4-benzoquinone + S-Adenosyl-L-homocysteine (R08774). Catalysed by demethylmenaquinone methyltransferase / 2-methoxy-6-polyprenyl-1,4-benzoquinol methylase: ubiE.

Other genes on the map:
VSVS12_02606: uncharacterized protein [K24843]

This pathway is Ubiquinone and other terpenoid-quinone biosynthesis - Vibrio scophthalmi.
KEGG pathway vsc00130
Class: Metabolism > Metabolism of cofactors and vitamins

Ubiquinone (UQ), also called coenzyme Q, and plastoquinone (PQ) are electron carriers in oxidative phosphorylation and photosynthesis, respectively. The quinoid nucleus of ubiquinone is derived from the shikimate pathway; 4-hydroxybenzoate is directly formed from chorismate in bacteria, while it can be formed from either chorismate or tyrosine in yeast. The following biosynthesis of terpenoid moiety involves reactions of prenylation, decarboxylation, and three hydroxylations alternating with three methylations. The order of these reactions are somewhat different between bacteria and yeast. Phylloquinone (vitamin K1), menaquinone (vitamin K2), and tocopherol (vitamin E) are fat-soluble vitamins. Phylloquinone is a compound present in all photosynthetic plants serving as a cofactor for photosystem I-mediated electron transport. Menaquinone is an obligatory component of the electron-transfer pathway in bacteria.

Modules complete in this genome:
Menaquinone biosynthesis, chorismate (+ polyprenyl-PP) => menaquinol (M00116)
Ubiquinone biosynthesis, prokaryotes, chorismate (+ polyprenyl-PP) => ubiquinol (M00117)
Ubiquinone biosynthesis, O2-independent, prokaryotes, chorismate (+ polyprenyl-PP) => ubiquinol (M00989)
